L-alanine degradation via dehydrogenase pathway in Thermaerobacter subterraneus DSM 13965

Class: Amino-acid degradation. Proteins placed by automatic annotation (unreviewed entries).

Sub-pathway: NH(3) and pyruvate from L-alanine
Step 1 of 1: alanine dehydrogenase (EC 1.4.1.1). Genes: ThesuDRAFT_00099 (K6NYA3)
  L-alanine + NAD(+) + H2O = pyruvate + NH4(+) + NADH + H(+) [RHEA:18405]
